Tetrahydrofolate biosynthesis in Hujiaoplasma nucleasis

Class: Cofactor biosynthesis. Proteins placed by automatic annotation (unreviewed entries).

Other members. Genes: HF295_01750 (A0A7L6N2G9)
